EMBL GEMs Crenothrix polyspora: genome-scale metabolic model of Crenothrix polyspora
Built automatically with CarveMe from the RefSeq genome (Machado et al. 2018, PMID 30192979).

The model has 1413 reactions, 1070 metabolites and 643 genes. Metabolites by compartment: cytosol 779, periplasm 170, extracellular space 121.
The model file names no subsystems; reactions are grouped by the subsystem or pathway that their identifiers have in BiGG, VMH, KEGG or MetaCyc, so a group may be only a fragment of its pathway.

Subsystems (reactions, genes):
- Cofactor and Prosthetic Group Biosynthesis: 133, 107
- Glycerophospholipid metabolism: 129, 21
- Exchange and demand reactions: 124, 0
- Cell Envelope Biosynthesis: 114, 43
- Transport, Inner Membrane: 101, 31
- Nucleotide Salvage Pathway: 80, 43
- Transport, Outer Membrane Porin: 61, 4
- Membrane Lipid Metabolism: 56, 19
- Alternate Carbon Metabolism: 46, 35
- Transport: 40, 25
- Inorganic Ion Transport and Metabolism: 38, 27
- Lipopolysaccharide Biosynthesis / Recycling: 33, 26
- Arginine and proline metabolism: 30, 26
- Transport, extracellular: 25, 11
- Murein Recycling: 24, 19
- Purine and Pyrimidine Biosynthesis: 21, 19
- Tyrosine, Tryptophan, and Phenylalanine Metabolism: 19, 20
- Glycolysis / Gluconeogenesis: 19, 28
- Oxidative Phosphorylation: 18, 31
- Transport, Outer Membrane: 16, 8
- Methionine Metabolism: 15, 14
- Valine, leucine, and isoleucine metabolism: 14, 10
- Folate Metabolism: 13, 9
- Threonine and Lysine Metabolism: 13, 14
- Histidine metabolism: 12, 15
- Pentose phosphate pathway: 12, 14
- Murein Biosynthesis: 12, 8
- PHAs Metabolism: 10, 1
- Citric Acid Cycle: 10, 15
- Cysteine Metabolism: 10, 13
- Reactions with no subsystem: 10, 8
- Alanine and Aspartate Metabolism: 7, 7
- Nitrogen metabolism: 6, 7
- Lysine metabolism: 6, 4
- Glycine and Serine Metabolism: 6, 6
- Amino acids and related molecules: 6, 3
- Lipids: 5, 1
- Glutamate metabolism: 5, 7
- Vitamins and Cofactor Biosynthesis: 5, 3
- Anaplerotic Reactions: 5, 3
- NAD Metabolism: 5, 3
- Valine, leucine and isoleucine degradation: 4, 3
- Tyrosine metabolism: 3, 1
- Pyruvate metabolism: 3, 4
- Sulfur metabolism: 3, 3
- Aromatic Compound degradation: 3, 0
- 4 hydroxyphenylacetate catabolism: 3, 1
- Fatty Acid Metabolism: 3, 1
- Methylglyoxal Metabolism: 3, 2
- Glycine, serine, alanine, and threonine metabolism: 3, 3
- Aromatic Acid Breakdown: 2, 1
- Purine synthesis: 2, 1
- TCA cycle: 2, 2
- Glycine, serine and threonine metabolism: 2, 1
- Cellulose Metabolism: 2, 1
- Other Amino Acid Metabolism: 2, 2
- Putative Transporters: 2, 1
- Purine metabolism: 2, 0
- Folate biosynthesis: 2, 2
- Riboflavin metabolism: 2, 3
- Photosynthesis: 2, 1
- Glyoxylate Metabolism: 2, 1
- Mannan Metabolism: 2, 1
- Mannitol Metabolism: 2, 0
- Biomass and maintenance functions: 2, 4
- Amino Acid Metabolism: 2, 3
- Gluconeogenesis: 2, 2
- Respiration: 2, 2
- Benzoate degradation: 1, 1
- Urea cycle and metabolism of amino groups: 1, 0
- Aminosugars metabolism: 1, 0
- Fatty Acid Degradation: 1, 1
- Pyruvate Met: 1, 1
- Nucleotides and nucleic acids: 1, 0
- Coenzymes and prosthetic groups: 1, 0
- IMP Biosynthesis: 1, 2
- Stickland Reaction: 1, 1
- Transport, ABC system: 1, 0
- Alternate Carbon and Nitrogen source, Amines and Polyamines Metabolism: 1, 0
- Pyrimidine metabolism: 1, 1
- Phenylacetyl-CoA pathway: 1, 0
- Methane metabolism: 1, 4
- Energy Metabolism: 1, 0
- Glyoxylate and dicarboxylate metabolism: 1, 1
- Calvin cycle/Pentose phosphate pathway: 1, 1
- Glutathione metabolism: 1, 0
- Butanoate metabolism: 1, 4
- Citrate cycle (TCA cycle): 1, 1
- Central Metabolism: 1, 1
- Anaplerotic Pathway: 1, 0
- Starch and sucrose metabolism: 1, 1
- Carbohydrates and related molecules: 1, 0
- Nucleotide Metabolism: 1, 1
- Polyprenyl Metabolism: 1, 1
- Other: 1, 0
- Nitrite metabolism: 1, 1
- Phenylalanine metabolism: 1, 0
- Nucleotides: 1, 2
- Alanine, aspartate and glutamate metabolism: 1, 1
- Cofactor and Prosthetic Group Metabolism: 1, 5
- Tryptophan metabolism: 1, 1
- Aminosugar metabolism: 1, 2
- UREA CYCLE: 1, 7

Biomass reaction Biomass reaction: 0.000215957 10-Formyltetrahydrofolate + 0.497466 L-Alanine + 0.000215957 S-Adenosyl-L-methionine + 0.286451 L-Arginine + 0.233442 L-Asparagine + 0.233442 L-Aspartate + 52.4155 ATP + 0.00504062 Calcium + 0.00504062 Chloride + 0.000557809 Coenzyme A + 9.68419e-05 Co2+ + 0.129292 CTP + 0.000686609 Cu2+ + 0.0886878 L-Cysteine + 0.0253397 DATP + 0.0261638 DCTP + 0.0261638 DGTP + 0.0253397 DTTP + 0.000215957 Flavin adenine dinucleotide oxidized + 0.00650293 Fe2+ + 0.00756142 Fe3+ + 0.254849 L-Glutamine + 0.254849 L-Glutamate + 0.59329 Glycine + 0.208303 GTP + 47.0666 H2O + 0.0917461 L-Histidine + 0.281354 L-Isoleucine + 0.189029 Potassium + 0.436303 L-Leucine + 0.332324 L-Lysine + 0.148832 L-Methionine + 0.00840103 Magnesium + 0.000215957 5,10-Methylenetetrahydrofolate + 0.000669178 Mn2+ + 9.68419e-05 Menaquinol 8 + 0.00177318 Nicotinamide adenine dinucleotide + 0.000432883 Nicotinamide adenine dinucleotide phosphate + 0.179414 L-Phenylalanine + 0.214074 L-Proline + 0.000215957 Pyridoxal 5'-phosphate + 0.000215957 Riboflavin + 0.208977 L-Serine + 0.004201 Sulfate + 0.000215957 5,6,7,8-Tetrahydrofolate + 0.000215957 Thiamine diphosphate + 0.245675 L-Threonine + 0.0550478 L-Tryptophan + 0.133541 L-Tyrosine + 0.0968419 Undecaprenyl-diphospho-N-acetylmuramoyl-(N-acetylglucosamine)-L-ala-D-glu-meso-2,6-diaminopimeloyl-D-ala-D-ala + 0.139553 UTP + 0.409798 L-Valine + 0.000330231 Zinc => 52.2462 ADP + 52.2462 H+ + 52.242 Phosphate + 0.749462 Diphosphate